MapMan bin: Protein biosynthesis > ribosome biogenesis > small ribosomal subunit (SSU) > SSU processome > pre-40S ribosomal subunit nuclear export > export factor (Ltv1)
Species: Allium sativum
Database: MapMan bin assignment (PLAZA 5.0)
Identifier: 17.1.3.2.2.1
Parent bin: Protein biosynthesis > ribosome biogenesis > small ribosomal subunit (SSU) > SSU processome > pre-40S ribosomal subunit nuclear export

Genes assigned to this bin (5):
- Asa7G06858
- Asa4G02847
- Asa5G00693
- Asa1G01702
- Asa1G01626
